ACAA2: predicted functional interactions
Reactome functional interaction network. Organism: Homo sapiens.

- ACAA2 has a predicted functional interaction (classifier score) with ACAA1 (0.92), ACADM (0.95), ACAT1 (0.92), CRAT (0.95), ECHS1 (0.98), HADH (0.88), NPEPPS (0.88), SCP2 (0.91).